AGORA2 Anaerostipes hadrus ERR1022423: Folate metabolism
Organism: Anaerostipes hadrus ERR1022423
20 reactions and 12 genes.

1. alkaline phosphatase (Dihydroneopterin), EC 3.1.3.1
   7,8-dihydroneopterin 3-triphosphate(4-) + 3 H2O → Dihydroneopterin + 2 H+ + 3 phosphate  (cytosol)
   Genes: ERR1022423.contigs.RAST.CDS.1416

2. dihydroneopterin aldolase, EC 4.1.2.25
   Dihydroneopterin → 2-Amino-4-hydroxy-6-hydroxymethyl-7,8-dihydropteridine + glycolaldehyde  (cytosol)
   Genes: ERR1022423.contigs.RAST.CDS.1418

3. dihydropteroate synthase, EC 2.5.1.15
   2-Amino-4-hydroxy-6-hydroxymethyl-7,8-dihydropteridine + 4-Aminobenzoate → Dihydropteroate + H2O  (cytosol)
   Genes: ERR1022423.contigs.RAST.CDS.1417

4. dihydrofolate synthase, EC 6.3.2.12
   ATP + Dihydropteroate + L-glutamate → ADP + 7,8-Dihydrofolate + H+ + phosphate  (cytosol)
   Genes: (ERR1022423.contigs.RAST.CDS.1415 or ERR1022423.contigs.RAST.CDS.1792) and (ERR1022423.contigs.RAST.CDS.1415 or ERR1022423.contigs.RAST.CDS.1792)

5. dihydrofolate reductase, EC 1.5.1.3
   7,8-Dihydrofolate + NADP+ ⇌ Folate + NADPH  (cytosol)
   Genes: ERR1022423.contigs.RAST.CDS.1550

6. Dihydrofolate Reductase, EC 1.5.1.3
   7,8-Dihydrofolate + H+ + NADPH ⇌ NADP+ + 5,6,7,8-Tetrahydrofolate  (cytosol)
   Genes: ERR1022423.contigs.RAST.CDS.1550

7. TetrahydrofolateL-glutamate gamma-ligase (ADP-forming), EC 6.3.2.17
   ATP + L-glutamate + 5,6,7,8-Tetrahydrofolate → ADP + H+ + phosphate + Tetrahydrofolyl-[Glu](2)  (cytosol)
   Genes: (ERR1022423.contigs.RAST.CDS.1792 or ERR1022423.contigs.RAST.CDS.1415) and (ERR1022423.contigs.RAST.CDS.1792 or ERR1022423.contigs.RAST.CDS.1415)

8. Formate-Tetrahydrofolate Ligase, EC 6.3.2.17
   ATP + Formate + 5,6,7,8-Tetrahydrofolate → 10-Formyltetrahydrofolate + ADP + phosphate  (cytosol)
   Genes: ERR1022423.contigs.RAST.CDS.2414

9. Folylpolyglutamate Synthetase (10Fthf), EC 6.3.2.17
   10-Formyltetrahydrofolate + ATP + 4 L-glutamate → 10-formyltetrahydrofolate-[Glu](5) + ADP + 3 H2O + H+ + phosphate  (cytosol)
   Genes: (ERR1022423.contigs.RAST.CDS.1792 or ERR1022423.contigs.RAST.CDS.1415) and (ERR1022423.contigs.RAST.CDS.1792 or ERR1022423.contigs.RAST.CDS.1415)

10. Methenyltetrahydrofolate Cyclohydrolase, EC 3.5.4.9
   H2O + 5,10-Methenyltetrahydrofolate ⇌ 10-Formyltetrahydrofolate + H+  (cytosol)
   Genes: ERR1022423.contigs.RAST.CDS.2414 or (ERR1022423.contigs.RAST.CDS.2415 and ERR1022423.contigs.RAST.CDS.2415)

11. 2-amino-4-hydroxy-6-hydroxymethyldihydropteridine diphosphokinase, EC 2.7.6.3
   2-Amino-4-hydroxy-6-hydroxymethyl-7,8-dihydropteridine + ATP → 2-Amino-4-hydroxy-6-hydroxymethyl-7,8-dihydropteridine diphosphate + AMP + H+  (cytosol)
   Genes: ERR1022423.contigs.RAST.CDS.1418

12. dihydropteroate synthase, EC 2.5.1.15
   2-Amino-4-hydroxy-6-hydroxymethyl-7,8-dihydropteridine diphosphate + 4-Aminobenzoate → Dihydropteroate + Diphosphate  (cytosol)
   Genes: ERR1022423.contigs.RAST.CDS.1417

13. Meso-diaminopimelate D-dehydrogenase, EC 1.4.1.16
   meso-2,6-Diaminoheptanedioate + H2O + NADP+ ⇌ H+ + L-2-Amino-6-oxopimelate + NADPH + Ammonium  (cytosol)
   Genes: ERR1022423.contigs.RAST.CDS.2228

14. 5-Formethyltetrahydrofolate Cyclo-Ligase, EC 6.3.3.2
   5-formyltetrahydrofolate(2-) + ATP → ADP + 5,10-Methenyltetrahydrofolate + phosphate  (cytosol)
   Genes: ERR1022423.contigs.RAST.CDS.919

15. Methylenetetrahydrofolate Dehydrogenase (NADP), EC 1.5.1.5
   5,10-Methylenetetrahydrofolate + NADP+ ⇌ 5,10-Methenyltetrahydrofolate + NADPH  (cytosol)
   Genes: ERR1022423.contigs.RAST.CDS.2415 and ERR1022423.contigs.RAST.CDS.2415

16. methylenetetrahydrofolate reductase NADPH2, EC 1.5.1.20
   5-Methyltetrahydrofolate + NADP+ ⇌ 2 H+ + 5,10-Methylenetetrahydrofolate + NADPH  (cytosol)
   Genes: ERR1022423.contigs.RAST.CDS.756

17. GTP 7, 8-8, 9-Dihydrolase, EC 3.5.4.16
   GTP + H2O → Formamidopyrimidine nucleoside triphosphate  (cytosol)
   Genes: ERR1022423.contigs.RAST.CDS.436

18. Formamidopyrimidine Nucleoside Triphosphate 7, 8-8, 9-Dihydrolase, EC 3.5.4.16
   Formamidopyrimidine nucleoside triphosphate + H2O → 2,5-Diaminopyrimidine nucleoside triphosphate + Formate + H+  (cytosol)
   Genes: ERR1022423.contigs.RAST.CDS.436

19. GTP 7, 8-8, 9-Dihydrolase, EC 3.5.4.16
   2,5-Diaminopyrimidine nucleoside triphosphate → 2,5-Diamino-6-(5-triphosphoryl-3,4-trihydroxy-2-oxopentyl)- amino-4-oxopyrimidine  (cytosol)
   Genes: ERR1022423.contigs.RAST.CDS.436

20. 2-Amino-4-Hydroxy-6- (Erythro-1, 2, 3-Trihydroxypropyl) Dihydropteridine Triphosphate 7, 8-8, 9-Dihydrolase, EC 3.5.4.16
   7,8-dihydroneopterin 3-triphosphate(4-) + H2O → 2,5-Diamino-6-(5-triphosphoryl-3,4-trihydroxy-2-oxopentyl)- amino-4-oxopyrimidine  (cytosol)
   Genes: ERR1022423.contigs.RAST.CDS.436